Clusters of the STRING functional association network
Organism: Bacillus halotolerans

Pyrimidine biosynthesis, and Uracil phosphoribosyltransferase activity: pyrE, pyrF, pyrD, pyrK, carB, carA, pyrC, pyrB, AU385_08960, pyrR, argF, carB-2, carA-2
De novo UMP biosynthetic process: pyrE, pyrF, pyrD, pyrK, pyrC
Carbamoyl-phosphate synthase (glutamine-hydrolyzing) activity, and Aspartate/ornithine carbamoyltransferase, Asp/Orn binding domain: carB, carA, pyrB, argF, carB-2, carA-2
Acetylation, and Regulation of binding: glsA, glmS, glnA, glsA-2, murI
Glycine catabolic process, and One-carbon metabolism: purT, glyA, gcvH, purU, gcvT, gcvPA, gcvPB, folD
Arginine and proline metabolism, and Arginine biosynthesis: AU385_01535, pruA, AU385_01795, rocD, AU385_02990, rocF, pruA-2, speE, speB, AU385_06885, AU385_09375, proA, proB, AU385_10220, argD, argB, argJ, argC, proB-2, proC, argG, argH, speH, AU385_15630, argR, proC-2, AU385_18875
Arginine metabolic process, and Spermidine biosynthetic process: rocD, AU385_02990, rocF, speE, speB, AU385_09375, argD, argB, argJ, argC, argG, argH, speH, argR, AU385_18875
Arginine biosynthesis: argD, argB, argJ, argC, argG, argH
Small ribosomal subunit, and K homology RNA-binding domain: rpsD, rpsC, rpsE, rpsM, rpsK
Spermidine biosynthetic process: speE, speB, AU385_09375, speH, AU385_18875
Proline metabolic process: AU385_01535, pruA, AU385_01795, pruA-2, AU385_06885, proA, proB, AU385_10220, proB-2, proC, AU385_15630, proC-2
Proline metabolic process: pruA, AU385_01795, pruA-2, AU385_06885, AU385_10220, proC, proC-2
Amino-acid biosynthesis, and Asparaginase activity: AU385_01470, aroK, AU385_02070, AU385_05775, hisZ, hisG, hisD, hisB, hisH, hisA, hisF, hisI, AU385_05820, AU385_05825, dapF, dapA, AU385_08315, asd, murE, AU385_09590, dapD, AU385_09680, asnB, AU385_14115, AU385_14645, AU385_14945, pheA, aroE, AU385_16645, aspA, lysA, AU385_17030, mtrB, AU385_17045, menG, hepT, aroC, aroB, aroH, trpE, trpD, trpC, trpF, trpB, trpA, hisC, AU385_17120, aroA, dapB, AU385_18625, asnB-2, AU385_20270, AU385_20380
Phenylalanine, tyrosine and tryptophan biosynthesis, and Histidine biosynthesis: aroK, AU385_05775, hisZ, hisG, hisD, hisB, hisH, hisA, hisF, hisI, AU385_05820, AU385_05825, AU385_14115, AU385_14945, pheA, aroE, AU385_17030, mtrB, AU385_17045, menG, hepT, aroC, aroB, aroH, trpE, trpD, trpC, trpF, trpB, trpA, hisC, AU385_17120, aroA, AU385_18625, AU385_20380
Phenylalanine, tyrosine and tryptophan biosynthesis, and Histidine biosynthesis: aroK, AU385_05775, hisZ, hisG, hisD, hisB, hisH, hisA, hisF, hisI, AU385_05820, AU385_05825, AU385_14115, AU385_14945, pheA, aroE, aroC, aroB, aroH, trpE, trpD, trpC, trpF, trpB, trpA, hisC, AU385_17120, aroA, AU385_18625, AU385_20380
Aromatic amino acid family metabolic process: aroK, aroE, aroC, aroB, trpE, trpD, trpC, trpF, trpB, trpA, AU385_17120, aroA, AU385_18625, AU385_20380
Chorismate biosynthetic process: aroC, aroB, AU385_17120, aroA, AU385_20380
Tryptophan biosynthesis: trpD, trpC, trpF, trpB, trpA
Histidine biosynthesis: AU385_05775, hisZ, hisG, hisD, hisB, hisH, hisA, hisF, hisI, AU385_14115, hisC
Histidine biosynthesis: hisD, hisB, hisH, hisA, hisF, hisI
Small ribosomal subunit, and Elongation factor G C-terminus: rpsL, rpsG, fusA, rplB, rplE
Menaquinone metabolic process, and Structural constituent of chromatin: AU385_17030, mtrB, AU385_17045, menG, hepT
Lysine biosynthesis, and Asparagine metabolic process: AU385_01470, AU385_02070, dapF, dapA, AU385_08315, asd, murE, AU385_09590, dapD, AU385_09680, asnB, AU385_14645, AU385_16645, aspA, lysA, dapB, asnB-2, AU385_20270
Diaminopimelate metabolic process: AU385_01470, dapF, dapA, AU385_08315, asd, murE, AU385_09590, dapD, AU385_09680, AU385_14645, lysA, dapB, AU385_20270
Monobactam biosynthesis: AU385_01470, dapA, AU385_08315, asd, AU385_14645, dapB
Asparagine metabolic process, and Asparaginase activity: AU385_02070, asnB, AU385_16645, aspA, asnB-2
Citrate cycle (TCA cycle), and Oxidoreductase activity, acting on the CH-NH2 group of donors, NAD or NADP as acceptor: lpdA, AU385_00325, AU385_00330, AU385_00335, ldh, AU385_04245, lipL, fumC, lipA, sucD, sucC, pyc, lpdA-2, AU385_09390, AU385_09395, pdhA, AU385_09895, AU385_11670, AU385_11985, AU385_12060, AU385_12575, AU385_12580, AU385_13010, odhA, AU385_14295, AU385_14300, mdh, AU385_14655, AU385_14660, AU385_14665, lipM, AU385_16355, prpD, prpB, AU385_16380, AU385_16385, buk, lpdA-3, AU385_16400, AU385_16405, AU385_16410, AU385_16945, AU385_17235, acnA, pckA
Citrate cycle (TCA cycle), and Oxidoreductase activity, acting on the CH-NH2 group of donors, NAD or NADP as acceptor: ldh, AU385_04245, fumC, sucD, sucC, pyc, AU385_09895, AU385_11985, AU385_12060, AU385_12575, AU385_12580, AU385_13010, odhA, AU385_14295, AU385_14300, mdh, AU385_14655, AU385_14660, AU385_14665, AU385_16945, AU385_17235, acnA, pckA
Mixed, incl. Oxidoreductase activity, acting on the CH-NH2 group of donors, NAD or NADP as acceptor, and Lactate/malate dehydrogenase, NAD binding domain: ldh, AU385_04245, pyc, AU385_09895, AU385_11985, AU385_12060, AU385_12575, AU385_12580, mdh, AU385_16945, AU385_17235, pckA
Oxidoreductase activity, acting on the CH-NH2 group of donors, NAD or NADP as acceptor: AU385_04245, AU385_09895, AU385_12575, AU385_12580, AU385_16945
Tricarboxylic acid cycle: fumC, sucD, sucC, AU385_13010, odhA, AU385_14295, AU385_14300, AU385_14655, AU385_14660, AU385_14665, acnA
CoA-ligase, and Succinate dehydrogenase activity: sucD, sucC, AU385_14655, AU385_14660, AU385_14665
Mixed, incl. Oxidoreductase activity, acting on the aldehyde or oxo group of donors, disulfide as acceptor, and Dihydrolipoyl dehydrogenase activity: lpdA, AU385_00325, AU385_00330, AU385_00335, lpdA-2, AU385_09390, AU385_09395, pdhA, AU385_16380, AU385_16385, buk, lpdA-3, AU385_16400, AU385_16405, AU385_16410
Pyruvate dehydrogenase activity, and S-acetyltransferase activity: lpdA, AU385_00325, AU385_00330, AU385_00335, lpdA-2, AU385_09390, AU385_09395, pdhA
rRNA-binding, and Peptide binding: rplC, rplW, rplV, rpmC, rplX, rpsH, rplF, rplR, rpmD, rplO, secY
Mixed, incl. Branched-chain amino acid catabolic process, and Acetokinase family: AU385_16380, AU385_16385, buk, lpdA-3, AU385_16400, AU385_16405, AU385_16410
Mixed, incl. Large ribosomal subunit, and Peptide binding: rpsH, rplF, rplR, rpmD, rplO, secY
Branched-chain amino acid biosynthetic process, and Serine biosynthesis: AU385_01180, AU385_01360, AU385_02230, AU385_03830, alsS, budA, AU385_07180, AU385_07185, thrB, serC, ilvB, ilvN, ilvC, leuA, leuB, leuC, leuD, AU385_16895, ilvD, AU385_20320
Branched-chain amino acid biosynthetic process: AU385_01180, AU385_01360, alsS, budA, ilvB, ilvN, ilvC, leuA, leuB, leuC, leuD, AU385_20320
Leucine biosynthesis, and Acetolactate synthase activity: ilvB, ilvN, ilvC, leuA, leuB, leuC, leuD
